Aminoacyl-tRNA biosynthesis - Helicobacter pylori 26695
KEGG pathway hpy00970
Organism: Helicobacter pylori 26695 (Prokaryotes > Bacteria > Campylobacterota > Helicobacter)
Derived from the reference map by orthology, which does not show that the pathway is active here.
Class: Genetic Information Processing > Translation

Reactions:
  L-Tyrosine => L-Tyrosyl-tRNA(Tyr). ATP + L-Tyrosine + tRNA(Tyr) <=> AMP + Diphosphate + L-Tyrosyl-tRNA(Tyr) (R02918, EC 6.1.1.1). Catalysed by tyrosyl-tRNA synthetase: HP_0774.
  L-Alanine => L-Alanyl-tRNA. ATP + L-Alanine + tRNA(Ala) <=> AMP + Diphosphate + L-Alanyl-tRNA (R03038, EC 6.1.1.7). Catalysed by alanyl-tRNA synthetase: HP_1241.
  L-Arginine => L-Arginyl-tRNA(Arg). ATP + L-Arginine + tRNA(Arg) <=> AMP + Diphosphate + L-Arginyl-tRNA(Arg) (R03646, EC 6.1.1.19). Catalysed by arginyl-tRNA synthetase: HP_0319.
  L-Asparaginyl-tRNA(Asn) => L-Aspartyl-tRNA(Asn). L-Asparaginyl-tRNA(Asn) + L-Glutamate + Orthophosphate + ADP <=> L-Aspartyl-tRNA(Asn) + L-Glutamine + ATP + H2O (R04212, EC 6.3.5.6). Catalysed by aspartyl-tRNA(Asn)/glutamyl-tRNA(Gln) amidotransferase subunit A: HP_0830; aspartyl-tRNA(Asn)/glutamyl-tRNA(Gln) amidotransferase subunit B: HP_0658; aspartyl-tRNA(Asn)/glutamyl-tRNA(Gln) amidotransferase subunit C: HP_0975.
  L-Cysteine => L-Cysteinyl-tRNA(Cys). ATP + L-Cysteine + tRNA(Cys) <=> AMP + Diphosphate + L-Cysteinyl-tRNA(Cys) (R03650, EC 6.1.1.16). Catalysed by cysteinyl-tRNA synthetase: HP_0886.
  Glutaminyl-tRNA => L-Glutamyl-tRNA(Gln). Glutaminyl-tRNA + L-Glutamate + Orthophosphate + ADP <=> L-Glutamyl-tRNA(Gln) + L-Glutamine + ATP + H2O (R03905, EC 6.3.5.7). Catalysed by aspartyl-tRNA(Asn)/glutamyl-tRNA(Gln) amidotransferase subunit A: HP_0830; aspartyl-tRNA(Asn)/glutamyl-tRNA(Gln) amidotransferase subunit B: HP_0658; aspartyl-tRNA(Asn)/glutamyl-tRNA(Gln) amidotransferase subunit C: HP_0975.
  Glycine => Glycyl-tRNA(Gly). ATP + Glycine + tRNA(Gly) <=> AMP + Diphosphate + Glycyl-tRNA(Gly) (R03654, EC 6.1.1.14). Catalysed by glycyl-tRNA synthetase alpha chain: HP_0960; glycyl-tRNA synthetase beta chain: HP_0972.
  L-Histidine => L-Histidyl-tRNA(His). ATP + L-Histidine + tRNA(His) <=> AMP + Diphosphate + L-Histidyl-tRNA(His) (R03655, EC 6.1.1.21). Catalysed by histidyl-tRNA synthetase: HP_1190.
  L-Isoleucine => L-Isoleucyl-tRNA(Ile). ATP + L-Isoleucine + tRNA(Ile) <=> AMP + Diphosphate + L-Isoleucyl-tRNA(Ile) (R03656, EC 6.1.1.5). Catalysed by isoleucyl-tRNA synthetase: HP_1422.
  L-Leucine => L-Leucyl-tRNA. ATP + L-Leucine + tRNA(Leu) <=> AMP + Diphosphate + L-Leucyl-tRNA (R03657, EC 6.1.1.4). Catalysed by leucyl-tRNA synthetase: HP_1547.
  L-Lysine => L-Lysyl-tRNA. ATP + L-Lysine + tRNA(Lys) <=> AMP + Diphosphate + L-Lysyl-tRNA (R03658, EC 6.1.1.6). Catalysed by lysyl-tRNA synthetase, class II: HP_0182.
  L-Methionine => L-Methionyl-tRNA. ATP + L-Methionine + tRNA(Met) <=> AMP + Diphosphate + L-Methionyl-tRNA (R03659, EC 6.1.1.10). Catalysed by methionyl-tRNA synthetase: HP_0417.
  L-Methionyl-tRNA + 10-Formyltetrahydrofolate <=> Tetrahydrofolate + N-Formylmethionyl-tRNA (R03940, EC 2.1.2.9). Catalysed by methionyl-tRNA formyltransferase: HP_1141.
  L-Phenylalanine => L-Phenylalanyl-tRNA(Phe). ATP + L-Phenylalanine + tRNA(Phe) <=> AMP + Diphosphate + L-Phenylalanyl-tRNA(Phe) (R03660, EC 6.1.1.20). Catalysed by phenylalanyl-tRNA synthetase alpha chain: HP_0403; phenylalanyl-tRNA synthetase beta chain: HP_0402.
  L-Proline => L-Prolyl-tRNA(Pro). ATP + L-Proline + tRNA(Pro) <=> AMP + Diphosphate + L-Prolyl-tRNA(Pro) (R03661, EC 6.1.1.15). Catalysed by prolyl-tRNA synthetase: HP_0238.
  L-Serine => L-Seryl-tRNA(Ser). ATP + L-Serine + tRNA(Ser) <=> AMP + Diphosphate + L-Seryl-tRNA(Ser) (R03662, EC 6.1.1.11). Catalysed by seryl-tRNA synthetase: HP_1480.
  L-Threonine => L-Threonyl-tRNA(Thr). ATP + L-Threonine + tRNA(Thr) <=> AMP + Diphosphate + L-Threonyl-tRNA(Thr) (R03663, EC 6.1.1.3). Catalysed by threonyl-tRNA synthetase: HP_0123.
  L-Tryptophan => L-Tryptophanyl-tRNA(Trp). ATP + L-Tryptophan + tRNA(Trp) <=> AMP + Diphosphate + L-Tryptophanyl-tRNA(Trp) (R03664, EC 6.1.1.2). Catalysed by tryptophanyl-tRNA synthetase: HP_1253.
  L-Valine => L-Valyl-tRNA(Val). ATP + L-Valine + tRNA(Val) <=> AMP + Diphosphate + L-Valyl-tRNA(Val) (R03665, EC 6.1.1.9). Catalysed by valyl-tRNA synthetase: HP_1153.
  L-Aspartate => L-Aspartyl-tRNA(Asp). tRNA(Asp) + L-Aspartate + ATP <=> L-Aspartyl-tRNA(Asp) + Diphosphate + AMP (R05577, EC 6.1.1.12). Catalysed by aspartyl-tRNA synthetase: HP_0617.
  L-Glutamate => L-Glutamyl-tRNA(Glu). tRNA(Glu) + L-Glutamate + ATP <=> L-Glutamyl-tRNA(Glu) + Diphosphate + AMP (R05578, EC 6.1.1.17). Catalysed by glutamyl-tRNA synthetase: HP_0476, HP_0643.
  L-Serine => L-Seryl-tRNA(Sec). ATP + L-Serine + tRNA(Sec) <=> AMP + Diphosphate + L-Seryl-tRNA(Sec) (R08218, EC 6.1.1.11). Catalysed by seryl-tRNA synthetase: HP_1480.
  L-Seryl-tRNA(Sec) => L-Selenocysteinyl-tRNA(Sec). L-Seryl-tRNA(Sec) + Selenophosphoric acid <=> L-Selenocysteinyl-tRNA(Sec) + Orthophosphate (R08219, EC 2.9.1.1). Catalysed by L-seryl-tRNA(Ser) seleniumtransferase: HP_1513.

Other genes on the map:
  HP_t09: tRNA-Ala [K14218]
  HP_t11: tRNA-Ala [K14218]
  HP_t10: tRNA-Arg [K14219]
  HP_t16: tRNA-Arg [K14219]
  HP_t17: tRNA-Arg [K14219]
  HP_t19: tRNA-Arg [K14219]
  HP_t08: tRNA-Asn [K14220]
  HP_t02: tRNA-Asp [K14221]
  HP_t24: tRNA-Cys [K14222]
  HP_t21: tRNA-Gln [K14223]
  HP_t01: tRNA-Glu [K14224]
  HP_t04: tRNA-Glu [K14224]
  HP_t22: tRNA-Gly [K14225]
  HP_t31: tRNA-Gly [K14225]
  HP_t15: tRNA-His [K14226]
  HP_t12: tRNA-Ile [K14227]
  HP_t13: tRNA-Leu [K14228]
  HP_t23: tRNA-Leu [K14228]
  HP_t34: tRNA-Leu [K14228]
  HP_t35: tRNA-Leu [K14228]
  HP_t05: tRNA-Lys [K14229]
  HP_t18: tRNA-Met [K14230]
  HP_t20: tRNA-Met [K14230]
  HP_t28: tRNA-Met [K14230]
  HP_t36: tRNA-Phe [K14231]
  HP_t14: tRNA-Pro [K14232]
  HP_t26: tRNA-Pro [K14232]
  HP_t07: tRNA-Ser [K14233]
  HP_t25: tRNA-Ser [K14233]
  HP_t27: tRNA-Ser [K14233]
  HP_t30: tRNA-Thr [K14234]
  HP_t33: tRNA-Thr [K14234]
  HP_t29: tRNA-Trp [K14235]
  HP_t32: tRNA-Tyr [K14236]
  HP_t03: tRNA-Val [K14237]
  HP_t06: tRNA-Val [K14237]

Compounds on the reference map, across all species:
L-Glutamate; Glycine; L-Alanine; L-Lysine; L-Aspartate; L-Arginine; L-Glutamine; L-Serine; L-Methionine; L-Tryptophan; L-Phenylalanine; L-Tyrosine; L-Cysteine; Tetrahydrofolate; L-Leucine; L-Histidine; L-Proline; L-Asparagine; L-Valine; L-Threonine; 10-Formyltetrahydrofolate; L-Isoleucine; L-Alanyl-tRNA; O-Phospho-L-serine; L-Lysyl-tRNA; L-Leucyl-tRNA; L-Arginyl-tRNA(Arg); Glutaminyl-tRNA; Glycyl-tRNA(Gly); L-Methionyl-tRNA; L-Seryl-tRNA(Ser); L-Valyl-tRNA(Val); L-Prolyl-tRNA(Pro); L-Tyrosyl-tRNA(Tyr); L-Aspartyl-tRNA(Asp); L-Glutamyl-tRNA(Glu); L-Histidyl-tRNA(His); L-Threonyl-tRNA(Thr); L-Cysteinyl-tRNA(Cys); L-Isoleucyl-tRNA(Ile); N-Formylmethionyl-tRNA; L-Asparaginyl-tRNA(Asn); L-Phenylalanyl-tRNA(Phe); L-Tryptophanyl-tRNA(Trp); L-Glutamyl-tRNA(Gln); L-Aspartyl-tRNA(Asn); L-Seryl-tRNA(Sec); L-Selenocysteinyl-tRNA(Sec); L-Pyrrolysine; O-Phosphoseryl-tRNA(Sec); O-Phosphoseryl-tRNA(Cys); L-Pyrrolysyl-tRNA(Pyl)

Related pathways:
  Alanine, aspartate and glutamate metabolism; Glycine, serine and threonine metabolism; Cysteine and methionine metabolism; Valine, leucine and isoleucine biosynthesis; Lysine biosynthesis; Arginine and proline metabolism; Tryptophan metabolism; Phenylalanine, tyrosine and tryptophan biosynthesis
